Coenzyme metabolism > iron-sulfur cluster assembly machinery > cytosolic CIA system > transfer phase > assembly factor (MMS19)
Zoysia japonica ssp. nagirizaki, MapMan bin assignment (PLAZA 5.0)

Identifier: 7.11.3.2.3
Parent bin: Coenzyme metabolism > iron-sulfur cluster assembly machinery > cytosolic CIA system > transfer phase

Genes assigned to this bin (1):
- Zjn_sc00030.1.g02730.1.sm.mkhc
